GPA1
Organism: Solanum lycopersicum
Protein name: Guanine nucleotide-binding protein alpha-1 subunit

Receptors in cell-cell communication lists:
- K4B7J8: listed by PlantPhoneDB; from orthologs
- K4BCG2: listed by PlantPhoneDB; from orthologs
- K4BX68: listed by PlantPhoneDB; from orthologs
- K4BX69: listed by PlantPhoneDB; from orthologs
- K4BX70: listed by PlantPhoneDB; from orthologs
- K4BX72: listed by PlantPhoneDB; from orthologs
- K4BX73: listed by PlantPhoneDB; from orthologs
- K4CRE6: listed by PlantPhoneDB; from orthologs
- K4CRU7: listed by PlantPhoneDB; from orthologs
- K4CRU8: listed by PlantPhoneDB; from orthologs
- K4CRU9: listed by PlantPhoneDB; from orthologs
- K4CRV0: listed by PlantPhoneDB; from orthologs
- K4CRZ6: listed by PlantPhoneDB; from orthologs
- K4D1Z5: listed by PlantPhoneDB; from orthologs
- K4DAS1: listed by PlantPhoneDB; from orthologs